Amino acid metabolism > amino acid racemization > PLP-dependent serine racemase
Eragrostis curvula, MapMan bin assignment (PLAZA 5.0)

Identifier: 4.3.1
Parent bin: Amino acid metabolism > amino acid racemization

Genes assigned to this bin (1):
- EJB05_38440
